ecModel_batch (Yeast-Species-GEMs, ec_Tetrapisispora_phaffii_GEM): Reactions with no subsystem (part 9 of 16)
Organism: Tetrapisispora phaffii
3287 reactions and 553 genes.

1739. ceramide transport
   ceramide-4 (C24) [Golgi] → ceramide-4 (C24) [endoplasmic reticulum]

1740. ceramide-4 (C24) [Golgi] SLIME rxn
   ceramide-4 (C24) [Golgi] → 0.70014 ceramide backbone [Golgi] + 0.284483 C18:0 chain [cytoplasm] + 0.368644 C24:0 chain [cytoplasm]

1741. ceramide-3 (Phytosphingosine:n-C24:0OH) transport
   ceramide-3 (C24) [endoplasmic reticulum] → ceramide-3 (C24) [Golgi]

1742. IPC synthase (PI (1-16:0, 2-16:1) ceramide-3 (C24)), EC 2.-.-.-
   ceramide-3 (C24) [Golgi] + 1-phosphatidyl-1D-myo-inositol (1-16:0, 2-16:1) [Golgi membrane] → inositol-P-ceramide C (C24) [Golgi] + diglyceride (1-16:0, 2-16:1) [Golgi membrane]
   Genes: KEI1 [I2H6Z1_TETBL] and AUR1 [I2H3P8_TETBL]

1743. inositol-P-ceramide C (C24) [Golgi] SLIME rxn
   inositol-P-ceramide C (C24) [Golgi] → 0.926263 inositol-P-ceramide backbone [Golgi] + 0.284483 C18:0 chain [cytoplasm] + 0.368644 C24:0 chain [cytoplasm]

1744. IPC transport
   inositol-P-ceramide C (C24) [Golgi] → inositol-P-ceramide C (C24) [endoplasmic reticulum]

1745. IPC transport (reversible)
   inositol-P-ceramide C (C24) [endoplasmic reticulum] → inositol-P-ceramide C (C24) [Golgi]

1746. IPC synthase (PI (1-16:1, 2-16:1) ceramide-3 (C24)), EC 2.-.-.-
   ceramide-3 (C24) [Golgi] + 1-phosphatidyl-1D-myo-inositol (1-16:1, 2-16:1) [Golgi membrane] → inositol-P-ceramide C (C24) [Golgi] + diglyceride (1-16:1, 2-16:1) [Golgi membrane]
   Genes: KEI1 [I2H6Z1_TETBL] and AUR1 [I2H3P8_TETBL]

1747. IPC synthase (PI (1-18:0, 2-16:1) ceramide-3 (C24)), EC 2.-.-.-
   ceramide-3 (C24) [Golgi] + 1-phosphatidyl-1D-myo-inositol (1-18:0, 2-16:1) [Golgi membrane] → inositol-P-ceramide C (C24) [Golgi] + diglyceride (1-18:0, 2-16:1) [Golgi membrane]
   Genes: KEI1 [I2H6Z1_TETBL] and AUR1 [I2H3P8_TETBL]

1748. IPC synthase (PI (1-18:1, 2-16:1) ceramide-3 (C24)), EC 2.-.-.-
   ceramide-3 (C24) [Golgi] + 1-phosphatidyl-1D-myo-inositol (1-18:1, 2-16:1) [Golgi membrane] → inositol-P-ceramide C (C24) [Golgi] + diglyceride (1-18:1, 2-16:1) [Golgi membrane]
   Genes: KEI1 [I2H6Z1_TETBL] and AUR1 [I2H3P8_TETBL]

1749. IPC synthase (PI (1-16:0, 2-18:1) ceramide-3 (C24)), EC 2.-.-.-
   ceramide-3 (C24) [Golgi] + 1-phosphatidyl-1D-myo-inositol (1-16:0, 2-18:1) [Golgi membrane] → inositol-P-ceramide C (C24) [Golgi] + diglyceride (1-16:0, 2-18:1) [Golgi membrane]
   Genes: KEI1 [I2H6Z1_TETBL] and AUR1 [I2H3P8_TETBL]

1750. IPC synthase (PI (1-16:1, 2-18:1) ceramide-3 (C24)), EC 2.-.-.-
   ceramide-3 (C24) [Golgi] + 1-phosphatidyl-1D-myo-inositol (1-16:1, 2-18:1) [Golgi membrane] → inositol-P-ceramide C (C24) [Golgi] + diglyceride (1-16:1, 2-18:1) [Golgi membrane]
   Genes: KEI1 [I2H6Z1_TETBL] and AUR1 [I2H3P8_TETBL]

1751. IPC synthase (PI (1-18:0, 2-18:1) ceramide-3 (C24)), EC 2.-.-.-
   ceramide-3 (C24) [Golgi] + 1-phosphatidyl-1D-myo-inositol (1-18:0, 2-18:1) [Golgi membrane] → inositol-P-ceramide C (C24) [Golgi] + diglyceride (1-18:0, 2-18:1) [Golgi membrane]
   Genes: KEI1 [I2H6Z1_TETBL] and AUR1 [I2H3P8_TETBL]

1752. IPC synthase (PI (1-18:1, 2-18:1) ceramide-3 (C24)), EC 2.-.-.-
   ceramide-3 (C24) [Golgi] + 1-phosphatidyl-1D-myo-inositol (1-18:1, 2-18:1) [Golgi membrane] → inositol-P-ceramide C (C24) [Golgi] + diglyceride (1-18:1, 2-18:1) [Golgi membrane]
   Genes: KEI1 [I2H6Z1_TETBL] and AUR1 [I2H3P8_TETBL]

1753. ceramide-3 (C24) [Golgi] SLIME rxn
   ceramide-3 (C24) [Golgi] → 0.684141 ceramide backbone [Golgi] + 0.284483 C18:0 chain [cytoplasm] + 0.368644 C24:0 chain [cytoplasm]

1754. ceramide-3 (Phytosphingosine:n-C24:0OH) transport (reversible)
   ceramide-3 (C24) [Golgi] → ceramide-3 (C24) [endoplasmic reticulum]

1755. ceramide-3 synthase (26C), EC 1.-.-.-
   ceramide-2 (C26) + H+ + NADPH + oxygen → ceramide-3 (C26) + H2O + NADP(+)  (endoplasmic reticulum)
   Genes: SCS7 [I2H366_TETBL]

1756. ceramide-4 synthase (26C), EC 1.-.-.-
   ceramide-3 (C26) + H+ + NADPH + oxygen → ceramide-4 (C26) + H2O + NADP(+)  (endoplasmic reticulum)
   Genes: SCS7 [I2H366_TETBL]

1757. ceramide transport (reversible)
   ceramide-4 (C26) [endoplasmic reticulum] → ceramide-4 (C26) [Golgi]

1758. IPC synthase (PI (1-16:0, 2-16:1) ceramide-4 (C26)), EC 2.-.-.-
   ceramide-4 (C26) [Golgi] + 1-phosphatidyl-1D-myo-inositol (1-16:0, 2-16:1) [Golgi membrane] → inositol-P-ceramide D (C26) [Golgi] + diglyceride (1-16:0, 2-16:1) [Golgi membrane]
   Genes: KEI1 [I2H6Z1_TETBL] and AUR1 [I2H3P8_TETBL]

1759. inositol-P-ceramide D (C26) [Golgi] SLIME rxn
   inositol-P-ceramide D (C26) [Golgi] → 0.970316 inositol-P-ceramide backbone [Golgi] + 0.284483 C18:0 chain [cytoplasm] + 0.396698 C26:0 chain [cytoplasm]

1760. IPC transport
   inositol-P-ceramide D (C26) [Golgi] → inositol-P-ceramide D (C26) [endoplasmic reticulum]

1761. IPC transport (reversible)
   inositol-P-ceramide D (C26) [endoplasmic reticulum] → inositol-P-ceramide D (C26) [Golgi]

1762. IPC synthase (PI (1-16:1, 2-16:1) ceramide-4 (C26)), EC 2.-.-.-
   ceramide-4 (C26) [Golgi] + 1-phosphatidyl-1D-myo-inositol (1-16:1, 2-16:1) [Golgi membrane] → inositol-P-ceramide D (C26) [Golgi] + diglyceride (1-16:1, 2-16:1) [Golgi membrane]
   Genes: KEI1 [I2H6Z1_TETBL] and AUR1 [I2H3P8_TETBL]

1763. IPC synthase (PI (1-18:0, 2-16:1) ceramide-4 (C26)), EC 2.-.-.-
   ceramide-4 (C26) [Golgi] + 1-phosphatidyl-1D-myo-inositol (1-18:0, 2-16:1) [Golgi membrane] → inositol-P-ceramide D (C26) [Golgi] + diglyceride (1-18:0, 2-16:1) [Golgi membrane]
   Genes: KEI1 [I2H6Z1_TETBL] and AUR1 [I2H3P8_TETBL]

1764. IPC synthase (PI (1-18:1, 2-16:1) ceramide-4 (C26)), EC 2.-.-.-
   ceramide-4 (C26) [Golgi] + 1-phosphatidyl-1D-myo-inositol (1-18:1, 2-16:1) [Golgi membrane] → inositol-P-ceramide D (C26) [Golgi] + diglyceride (1-18:1, 2-16:1) [Golgi membrane]
   Genes: KEI1 [I2H6Z1_TETBL] and AUR1 [I2H3P8_TETBL]

1765. IPC synthase (PI (1-16:0, 2-18:1) ceramide-4 (C26)), EC 2.-.-.-
   ceramide-4 (C26) [Golgi] + 1-phosphatidyl-1D-myo-inositol (1-16:0, 2-18:1) [Golgi membrane] → inositol-P-ceramide D (C26) [Golgi] + diglyceride (1-16:0, 2-18:1) [Golgi membrane]
   Genes: KEI1 [I2H6Z1_TETBL] and AUR1 [I2H3P8_TETBL]

1766. IPC synthase (PI (1-16:1, 2-18:1) ceramide-4 (C26)), EC 2.-.-.-
   ceramide-4 (C26) [Golgi] + 1-phosphatidyl-1D-myo-inositol (1-16:1, 2-18:1) [Golgi membrane] → inositol-P-ceramide D (C26) [Golgi] + diglyceride (1-16:1, 2-18:1) [Golgi membrane]
   Genes: KEI1 [I2H6Z1_TETBL] and AUR1 [I2H3P8_TETBL]

1767. IPC synthase (PI (1-18:0, 2-18:1) ceramide-4 (C26)), EC 2.-.-.-
   ceramide-4 (C26) [Golgi] + 1-phosphatidyl-1D-myo-inositol (1-18:0, 2-18:1) [Golgi membrane] → inositol-P-ceramide D (C26) [Golgi] + diglyceride (1-18:0, 2-18:1) [Golgi membrane]
   Genes: KEI1 [I2H6Z1_TETBL] and AUR1 [I2H3P8_TETBL]

1768. IPC synthase (PI (1-18:1, 2-18:1) ceramide-4 (C26)), EC 2.-.-.-
   ceramide-4 (C26) [Golgi] + 1-phosphatidyl-1D-myo-inositol (1-18:1, 2-18:1) [Golgi membrane] → inositol-P-ceramide D (C26) [Golgi] + diglyceride (1-18:1, 2-18:1) [Golgi membrane]
   Genes: KEI1 [I2H6Z1_TETBL] and AUR1 [I2H3P8_TETBL]

1769. ceramide transport
   ceramide-4 (C26) [Golgi] → ceramide-4 (C26) [endoplasmic reticulum]

1770. ceramide-4 (C26) [Golgi] SLIME rxn
   ceramide-4 (C26) [Golgi] → 0.728194 ceramide backbone [Golgi] + 0.284483 C18:0 chain [cytoplasm] + 0.396698 C26:0 chain [cytoplasm]

1771. ceramide-3 (Phytosphingosine:n-C26:0OH) transport
   ceramide-3 (C26) [endoplasmic reticulum] → ceramide-3 (C26) [Golgi]

1772. IPC synthase (PI (1-16:0, 2-16:1) ceramide-3 (C26)), EC 2.-.-.-
   ceramide-3 (C26) [Golgi] + 1-phosphatidyl-1D-myo-inositol (1-16:0, 2-16:1) [Golgi membrane] → inositol-P-ceramide C (C26) [Golgi] + diglyceride (1-16:0, 2-16:1) [Golgi membrane]
   Genes: KEI1 [I2H6Z1_TETBL] and AUR1 [I2H3P8_TETBL]

1773. inositol-P-ceramide C (C26) [Golgi] SLIME rxn
   inositol-P-ceramide C (C26) [Golgi] → 0.954317 inositol-P-ceramide backbone [Golgi] + 0.284483 C18:0 chain [cytoplasm] + 0.396698 C26:0 chain [cytoplasm]

1774. IPC transport
   inositol-P-ceramide C (C26) [Golgi] → inositol-P-ceramide C (C26) [endoplasmic reticulum]

1775. IPC transport (reversible)
   inositol-P-ceramide C (C26) [endoplasmic reticulum] → inositol-P-ceramide C (C26) [Golgi]

1776. IPC synthase (PI (1-16:1, 2-16:1) ceramide-3 (C26)), EC 2.-.-.-
   ceramide-3 (C26) [Golgi] + 1-phosphatidyl-1D-myo-inositol (1-16:1, 2-16:1) [Golgi membrane] → inositol-P-ceramide C (C26) [Golgi] + diglyceride (1-16:1, 2-16:1) [Golgi membrane]
   Genes: KEI1 [I2H6Z1_TETBL] and AUR1 [I2H3P8_TETBL]

1777. IPC synthase (PI (1-18:0, 2-16:1) ceramide-3 (C26)), EC 2.-.-.-
   ceramide-3 (C26) [Golgi] + 1-phosphatidyl-1D-myo-inositol (1-18:0, 2-16:1) [Golgi membrane] → inositol-P-ceramide C (C26) [Golgi] + diglyceride (1-18:0, 2-16:1) [Golgi membrane]
   Genes: KEI1 [I2H6Z1_TETBL] and AUR1 [I2H3P8_TETBL]

1778. IPC synthase (PI (1-18:1, 2-16:1) ceramide-3 (C26)), EC 2.-.-.-
   ceramide-3 (C26) [Golgi] + 1-phosphatidyl-1D-myo-inositol (1-18:1, 2-16:1) [Golgi membrane] → inositol-P-ceramide C (C26) [Golgi] + diglyceride (1-18:1, 2-16:1) [Golgi membrane]
   Genes: KEI1 [I2H6Z1_TETBL] and AUR1 [I2H3P8_TETBL]

1779. IPC synthase (PI (1-16:0, 2-18:1) ceramide-3 (C26)), EC 2.-.-.-
   ceramide-3 (C26) [Golgi] + 1-phosphatidyl-1D-myo-inositol (1-16:0, 2-18:1) [Golgi membrane] → inositol-P-ceramide C (C26) [Golgi] + diglyceride (1-16:0, 2-18:1) [Golgi membrane]
   Genes: KEI1 [I2H6Z1_TETBL] and AUR1 [I2H3P8_TETBL]

1780. IPC synthase (PI (1-16:1, 2-18:1) ceramide-3 (C26)), EC 2.-.-.-
   ceramide-3 (C26) [Golgi] + 1-phosphatidyl-1D-myo-inositol (1-16:1, 2-18:1) [Golgi membrane] → inositol-P-ceramide C (C26) [Golgi] + diglyceride (1-16:1, 2-18:1) [Golgi membrane]
   Genes: KEI1 [I2H6Z1_TETBL] and AUR1 [I2H3P8_TETBL]

1781. IPC synthase (PI (1-18:0, 2-18:1) ceramide-3 (C26)), EC 2.-.-.-
   ceramide-3 (C26) [Golgi] + 1-phosphatidyl-1D-myo-inositol (1-18:0, 2-18:1) [Golgi membrane] → inositol-P-ceramide C (C26) [Golgi] + diglyceride (1-18:0, 2-18:1) [Golgi membrane]
   Genes: KEI1 [I2H6Z1_TETBL] and AUR1 [I2H3P8_TETBL]

1782. IPC synthase (PI (1-18:1, 2-18:1) ceramide-3 (C26)), EC 2.-.-.-
   ceramide-3 (C26) [Golgi] + 1-phosphatidyl-1D-myo-inositol (1-18:1, 2-18:1) [Golgi membrane] → inositol-P-ceramide C (C26) [Golgi] + diglyceride (1-18:1, 2-18:1) [Golgi membrane]
   Genes: KEI1 [I2H6Z1_TETBL] and AUR1 [I2H3P8_TETBL]

1783. ceramide-3 (C26) [Golgi] SLIME rxn
   ceramide-3 (C26) [Golgi] → 0.712194 ceramide backbone [Golgi] + 0.284483 C18:0 chain [cytoplasm] + 0.396698 C26:0 chain [cytoplasm]

1784. ceramide-3 (Phytosphingosine:n-C26:0OH) transport (reversible)
   ceramide-3 (C26) [Golgi] → ceramide-3 (C26) [endoplasmic reticulum]

1785. D-arabinono-1,4-lactone oxidase, EC 1.1.3.37
   D-arabinono-1,4-lactone + oxygen → dehydro-D-arabinono-1,4-lactone + hydrogen peroxide  (cytoplasm)
   Genes: ALO1 [I2GYD6_TETBL]

1786. D-arabinono-1,4-lactone oxidase (reversible), EC 1.1.3.37
   dehydro-D-arabinono-1,4-lactone + hydrogen peroxide → D-arabinono-1,4-lactone + oxygen  (cytoplasm)
   Genes: ALO1 [I2GYD6_TETBL]

1787. deoxyhypusine synthase, cytosolic/mitochondrial, EC 2.5.1.46
   H2O [cytoplasm] + spermidine [cytoplasm] + ubiquinone-6 [mitochondrion] → 4-aminobutanal [cytoplasm] + trimethylenediamine [cytoplasm] + ubiquinol-6 [mitochondrion]
   Genes: DYS1 [I2H1A4_TETBL]

1788. geranylgeranyltranstransferase
   geranylgeranyl diphosphate + isopentenyl diphosphate → diphosphate + pentaprenyl diphosphate  (cytoplasm)

1789. pentaprenyl diphosphate transport
   pentaprenyl diphosphate [cytoplasm] → pentaprenyl diphosphate [mitochondrion]

1790. pentaprenyl diphosphate transport (reversible)
   pentaprenyl diphosphate [mitochondrion] → pentaprenyl diphosphate [cytoplasm]

1791. glutathione peroxidase, mitochondria
   2 glutathione + hydrogen peroxide → glutathione disulfide + 2 H2O  (mitochondrion)
   Genes: GRX5 [I2H8C9_TETBL]

1792. glutathione peroxidase, mitochondria (reversible)
   glutathione disulfide + 2 H2O → 2 glutathione + hydrogen peroxide  (mitochondrion)
   Genes: GRX5 [I2H8C9_TETBL]

1793. L-asparaginase, EC 3.5.1.1
   H2O + L-asparagine → ammonium + L-aspartate  (extracellular)
   Genes: ASP3-1 [YLR155C] or ASP3-2 [YLR157C] or ASP3-3 [YLR158C] or ASP3-4 [YLR160C]

1794. spontaneous cis-aconitate(3-) to trans-aconitate
   cis-aconitate → trans-aconitate  (mitochondrion)

1795. spontaneous cis-aconitate(3-) to trans-aconitate (reversible)
   trans-aconitate → cis-aconitate  (mitochondrion)

1796. spontaneous cis-aconitate(3-) to trans-aconitate
   cis-aconitate → trans-aconitate  (cytoplasm)

1797. spontaneous cis-aconitate(3-) to trans-aconitate (reversible)
   trans-aconitate → cis-aconitate  (cytoplasm)

1798. xanthine phosphoribosyltransferase, EC 2.4.2.-
   9H-xanthine + PRPP → diphosphate + xanthosine-5-phosphate  (cytoplasm)
   Genes: XPT1 [I2H584_TETBL]

1799. 5'-nucleotidase (XMP)
   H2O + xanthosine-5-phosphate → phosphate + xanthosine  (cytoplasm)

1800. 3-hydroxyacyl-thioester dehydratase (trans-but-2-enoyl-ACP), EC 4.2.1.-
   3-hydroxybutanoyl-ACP → H2O + trans-but-2-enoyl-ACP  (mitochondrion)
   Genes: HTD2 [I2H1A3_TETBL]

1801. 3-hydroxyacyl-thioester dehydratase (trans-but-2-enoyl-ACP) (reversible), EC 4.2.1.-
   H2O + trans-but-2-enoyl-ACP → 3-hydroxybutanoyl-ACP  (mitochondrion)
   Genes: HTD2 [I2H1A3_TETBL]

1802. 3-hydroxyacyl-thioester dehydratase (trans-hex-2-enoyl-ACP), EC 4.2.1.-
   3-hydroxyhexanoyl-ACP → H2O + trans-hex-2-enoyl-ACP  (mitochondrion)
   Genes: HTD2 [I2H1A3_TETBL]

1803. 3-hydroxyacyl-thioester dehydratase (trans-hex-2-enoyl-ACP) (reversible), EC 4.2.1.-
   H2O + trans-hex-2-enoyl-ACP → 3-hydroxyhexanoyl-ACP  (mitochondrion)
   Genes: HTD2 [I2H1A3_TETBL]

1804. 3-hydroxyacyl-thioester dehydratase (trans-oct-2-enoyl-ACP), EC 4.2.1.-
   3-hydroxyoctanoyl-ACP → H2O + trans-oct-2-enoyl-ACP  (mitochondrion)
   Genes: HTD2 [I2H1A3_TETBL]

1805. 3-hydroxyacyl-thioester dehydratase (trans-oct-2-enoyl-ACP) (reversible), EC 4.2.1.-
   H2O + trans-oct-2-enoyl-ACP → 3-hydroxyoctanoyl-ACP  (mitochondrion)
   Genes: HTD2 [I2H1A3_TETBL]

1806. fatty-acid--CoA ligase (behenate), ER membrane
   CoA + ATP + behenate → docosanoyl-CoA + AMP + diphosphate  (endoplasmic reticulum membrane)
   Genes: FAT1 [I2H783_TETBL]

1807. fatty-acid--CoA ligase (behenate), ER membrane (reversible)
   docosanoyl-CoA + AMP + diphosphate → CoA + ATP + behenate  (endoplasmic reticulum membrane)
   Genes: FAT1 [I2H783_TETBL]

1808. docosanoyl-CoA transport, cytoplasm-ER membrane (reversible)
   docosanoyl-CoA [endoplasmic reticulum membrane] → docosanoyl-CoA [cytoplasm]

1809. docosanoyl-CoA transport, cytoplasm-ER membrane
   docosanoyl-CoA [cytoplasm] → docosanoyl-CoA [endoplasmic reticulum membrane]

1810. docosanoyl-CoA transport, lipid particle-cytoplasm (reversible)
   docosanoyl-CoA [cytoplasm] → docosanoyl-CoA [lipid particle]

1811. docosanoyl-CoA transport, lipid particle-cytoplasm
   docosanoyl-CoA [lipid particle] → docosanoyl-CoA [cytoplasm]

1812. docosanoyl-CoA transport, cell envelope-cytoplasm (reversible)
   docosanoyl-CoA [cytoplasm] → docosanoyl-CoA [cell envelope]

1813. docosanoyl-CoA transport, cell envelope-cytoplasm
   docosanoyl-CoA [cell envelope] → docosanoyl-CoA [cytoplasm]

1814. fatty-acid--CoA ligase (behenate), lipid particle (reversible)
   diphosphate + AMP + docosanoyl-CoA → CoA + ATP + behenate  (lipid particle)
   Genes: FAT1 [I2H783_TETBL]

1815. fatty-acid--CoA ligase (behenate), lipid particle
   CoA + ATP + behenate → diphosphate + AMP + docosanoyl-CoA  (lipid particle)
   Genes: FAT1 [I2H783_TETBL]

1816. fatty-acid--CoA ligase (lignoceric acid), ER membrane
   CoA + ATP + lignoceric acid → tetracosanoyl-CoA + AMP + diphosphate  (endoplasmic reticulum membrane)
   Genes: FAT1 [I2H783_TETBL]

1817. fatty-acid--CoA ligase (lignoceric acid), ER membrane (reversible)
   tetracosanoyl-CoA + AMP + diphosphate → CoA + ATP + lignoceric acid  (endoplasmic reticulum membrane)
   Genes: FAT1 [I2H783_TETBL]

1818. lignoceric acid transport, ER membrane-lipid particle
   lignoceric acid [endoplasmic reticulum membrane] → lignoceric acid [lipid particle]

1819. fatty-acid--CoA ligase (lignoceric acid), lipid particle
   CoA + ATP + lignoceric acid → diphosphate + AMP + tetracosanoyl-CoA  (lipid particle)
   Genes: FAT1 [I2H783_TETBL]

1820. tetracosanoyl-CoA transport, lipid particle-cytoplasm
   tetracosanoyl-CoA [lipid particle] → tetracosanoyl-CoA [cytoplasm]

1821. tetracosanoyl-CoA transport
   tetracosanoyl-CoA [cytoplasm] → tetracosanoyl-CoA [endoplasmic reticulum]

1822. tetracosanoyl-CoA transport (reversible)
   tetracosanoyl-CoA [endoplasmic reticulum] → tetracosanoyl-CoA [cytoplasm]

1823. tetracosanoyl-CoA transport, cytoplasm-ER membrane
   tetracosanoyl-CoA [cytoplasm] → tetracosanoyl-CoA [endoplasmic reticulum membrane]

1824. tetracosanoyl-CoA transport, cytoplasm-ER membrane (reversible)
   tetracosanoyl-CoA [endoplasmic reticulum membrane] → tetracosanoyl-CoA [cytoplasm]

1825. tetracosanoyl-CoA transport, lipid particle-cytoplasm (reversible)
   tetracosanoyl-CoA [cytoplasm] → tetracosanoyl-CoA [lipid particle]

1826. fatty-acid--CoA ligase (lignoceric acid), lipid particle (reversible)
   diphosphate + AMP + tetracosanoyl-CoA → CoA + ATP + lignoceric acid  (lipid particle)
   Genes: FAT1 [I2H783_TETBL]

1827. lignoceric acid transport, ER membrane-lipid particle (reversible)
   lignoceric acid [lipid particle] → lignoceric acid [endoplasmic reticulum membrane]

1828. lignoceric acid transport, ER membrane-ER
   lignoceric acid [endoplasmic reticulum membrane] → lignoceric acid [endoplasmic reticulum]

1829. lignoceric acid transport, ER membrane-ER (reversible)
   lignoceric acid [endoplasmic reticulum] → lignoceric acid [endoplasmic reticulum membrane]

1830. lignoceric acid transport, cell envelope-ER membrane (reversible)
   lignoceric acid [endoplasmic reticulum membrane] → lignoceric acid [cell envelope]

1831. lignoceric acid transport, cell envelope-ER membrane
   lignoceric acid [cell envelope] → lignoceric acid [endoplasmic reticulum membrane]

1832. tetracosanoyl-CoA transport, cell envelope-cytoplasm (reversible)
   tetracosanoyl-CoA [cytoplasm] → tetracosanoyl-CoA [cell envelope]

1833. tetracosanoyl-CoA transport, cell envelope-cytoplasm
   tetracosanoyl-CoA [cell envelope] → tetracosanoyl-CoA [cytoplasm]

1834. fatty-acid--CoA ligase (cerotic acid), ER membrane
   CoA + ATP + cerotic acid → hexacosanoyl-CoA + AMP + diphosphate  (endoplasmic reticulum membrane)
   Genes: FAT1 [I2H783_TETBL]

1835. fatty-acid--CoA ligase (cerotic acid), ER membrane (reversible)
   hexacosanoyl-CoA + AMP + diphosphate → CoA + ATP + cerotic acid  (endoplasmic reticulum membrane)
   Genes: FAT1 [I2H783_TETBL]

1836. cerotic acid transport, ER membrane-lipid particle
   cerotic acid [endoplasmic reticulum membrane] → cerotic acid [lipid particle]

1837. fatty-acid--CoA ligase (cerotic acid), lipid particle
   CoA + ATP + cerotic acid → diphosphate + AMP + hexacosanoyl-CoA  (lipid particle)
   Genes: FAT1 [I2H783_TETBL]

1838. hexacosanoyl-CoA transport, lipid particle-cytoplasm
   hexacosanoyl-CoA [lipid particle] → hexacosanoyl-CoA [cytoplasm]

1839. hexacosanoyl-CoA transport
   hexacosanoyl-CoA [cytoplasm] → hexacosanoyl-CoA [endoplasmic reticulum]

1840. hexacosanoyl-CoA transport (reversible)
   hexacosanoyl-CoA [endoplasmic reticulum] → hexacosanoyl-CoA [cytoplasm]

1841. hexacosanoyl-CoA transport, cytoplasm-ER membrane
   hexacosanoyl-CoA [cytoplasm] → hexacosanoyl-CoA [endoplasmic reticulum membrane]

1842. hexacosanoyl-CoA transport, cytoplasm-ER membrane (reversible)
   hexacosanoyl-CoA [endoplasmic reticulum membrane] → hexacosanoyl-CoA [cytoplasm]

1843. hexacosanoyl-CoA transport, lipid particle-cytoplasm (reversible)
   hexacosanoyl-CoA [cytoplasm] → hexacosanoyl-CoA [lipid particle]

1844. fatty-acid--CoA ligase (cerotic acid), lipid particle (reversible)
   diphosphate + AMP + hexacosanoyl-CoA → CoA + ATP + cerotic acid  (lipid particle)
   Genes: FAT1 [I2H783_TETBL]

1845. cerotic acid transport, ER membrane-lipid particle (reversible)
   cerotic acid [lipid particle] → cerotic acid [endoplasmic reticulum membrane]

1846. cerotic acid transport, ER membrane-ER
   cerotic acid [endoplasmic reticulum membrane] → cerotic acid [endoplasmic reticulum]

1847. cerotic acid transport, ER membrane-ER (reversible)
   cerotic acid [endoplasmic reticulum] → cerotic acid [endoplasmic reticulum membrane]

1848. cerotic acid transport, cell envelope-ER membrane (reversible)
   cerotic acid [endoplasmic reticulum membrane] → cerotic acid [cell envelope]

1849. cerotic acid transport, cell envelope-ER membrane
   cerotic acid [cell envelope] → cerotic acid [endoplasmic reticulum membrane]

1850. hexacosanoyl-CoA transport, cell envelope-cytoplasm (reversible)
   hexacosanoyl-CoA [cytoplasm] → hexacosanoyl-CoA [cell envelope]

1851. hexacosanoyl-CoA transport, cell envelope-cytoplasm
   hexacosanoyl-CoA [cell envelope] → hexacosanoyl-CoA [cytoplasm]

1852. PA phosphatase (1-16:0, 2-16:1), Golgi membrane, EC 3.1.3.-, 3.1.3.4
   phosphatidate (1-16:0, 2-16:1) + H2O → phosphate + diglyceride (1-16:0, 2-16:1)  (Golgi membrane)
   Genes: LPP1 [I2GW13_TETBL]

1853. PA phosphatase (1-16:0, 2-18:1), Golgi membrane, EC 3.1.3.-, 3.1.3.4
   H2O + phosphatidate (1-16:0, 2-18:1) → phosphate + diglyceride (1-16:0, 2-18:1)  (Golgi membrane)
   Genes: LPP1 [I2GW13_TETBL]

1854. PA phosphatase (1-16:1, 2-16:1), Golgi membrane, EC 3.1.3.-, 3.1.3.4
   H2O + phosphatidate (1-16:1, 2-16:1) → phosphate + diglyceride (1-16:1, 2-16:1)  (Golgi membrane)
   Genes: LPP1 [I2GW13_TETBL]

1855. PA phosphatase (1-16:1, 2-18:1), Golgi membrane, EC 3.1.3.-, 3.1.3.4
   H2O + phosphatidate (1-16:1, 2-18:1) → phosphate + diglyceride (1-16:1, 2-18:1)  (Golgi membrane)
   Genes: LPP1 [I2GW13_TETBL]

1856. PA phosphatase (1-18:0, 2-16:1), Golgi membrane, EC 3.1.3.-, 3.1.3.4
   H2O + phosphatidate (1-18:0, 2-16:1) → phosphate + diglyceride (1-18:0, 2-16:1)  (Golgi membrane)
   Genes: LPP1 [I2GW13_TETBL]

1857. PA phosphatase (1-18:0, 2-18:1), Golgi membrane, EC 3.1.3.-, 3.1.3.4
   H2O + phosphatidate (1-18:0, 2-18:1) → phosphate + diglyceride (1-18:0, 2-18:1)  (Golgi membrane)
   Genes: LPP1 [I2GW13_TETBL]

1858. PA phosphatase (1-18:1, 2-16:1), Golgi membrane, EC 3.1.3.-, 3.1.3.4
   H2O + phosphatidate (1-18:1, 2-16:1) → phosphate + diglyceride (1-18:1, 2-16:1)  (Golgi membrane)
   Genes: LPP1 [I2GW13_TETBL]

1859. PA phosphatase (1-18:1, 2-18:1), Golgi membrane, EC 3.1.3.-, 3.1.3.4
   H2O + phosphatidate (1-18:1, 2-18:1) → phosphate + diglyceride (1-18:1, 2-18:1)  (Golgi membrane)
   Genes: LPP1 [I2GW13_TETBL]

1860. lysoPI acyltransferase (1-18:0, 2-16:1), ER membrane, EC 2.3.-.-
   stearoyl-CoA + sn-2-acyl-1-lysophosphatidylinositol (16:1) → CoA + 1-phosphatidyl-1D-myo-inositol (1-18:0, 2-16:1)  (endoplasmic reticulum membrane)
   Genes: CST26 [I2H8Z1_TETBL]

1861. 1-phosphatidyl-1D-myo-inositol (1-18:0, 2-16:1) transport, ER membrane-Golgi membrane
   1-phosphatidyl-1D-myo-inositol (1-18:0, 2-16:1) [endoplasmic reticulum membrane] → 1-phosphatidyl-1D-myo-inositol (1-18:0, 2-16:1) [Golgi membrane]

1862. IPC synthase (PI (1-18:0, 2-16:1) ceramide-1 (C24)), EC 2.-.-.-
   ceramide-1 (C24) [Golgi] + 1-phosphatidyl-1D-myo-inositol (1-18:0, 2-16:1) [Golgi membrane] → inositol-P-ceramide A (C24) [Golgi] + diglyceride (1-18:0, 2-16:1) [Golgi membrane]
   Genes: KEI1 [I2H6Z1_TETBL] and AUR1 [I2H3P8_TETBL]

1863. inositol-P-ceramide A (C24) [Golgi] SLIME rxn
   inositol-P-ceramide A (C24) [Golgi] → 0.894264 inositol-P-ceramide backbone [Golgi] + 0.284483 C18:0 chain [cytoplasm] + 0.368644 C24:0 chain [cytoplasm]

1864. IPC transport
   inositol-P-ceramide A (C24) [Golgi] → inositol-P-ceramide A (C24) [endoplasmic reticulum]

1865. IPC transport (reversible)
   inositol-P-ceramide A (C24) [endoplasmic reticulum] → inositol-P-ceramide A (C24) [Golgi]

1866. IPC synthase (PI (1-18:0, 2-16:1) ceramide-1 (C26)), EC 2.-.-.-
   ceramide-1 (C26) [Golgi] + 1-phosphatidyl-1D-myo-inositol (1-18:0, 2-16:1) [Golgi membrane] → inositol-P-ceramide A (C26) [Golgi] + diglyceride (1-18:0, 2-16:1) [Golgi membrane]
   Genes: KEI1 [I2H6Z1_TETBL] and AUR1 [I2H3P8_TETBL]

1867. inositol-P-ceramide A (C26) [Golgi] SLIME rxn
   inositol-P-ceramide A (C26) [Golgi] → 0.922318 inositol-P-ceramide backbone [Golgi] + 0.284483 C18:0 chain [cytoplasm] + 0.396698 C26:0 chain [cytoplasm]

1868. IPC transport
   inositol-P-ceramide A (C26) [Golgi] → inositol-P-ceramide A (C26) [endoplasmic reticulum]

1869. IPC transport (reversible)
   inositol-P-ceramide A (C26) [endoplasmic reticulum] → inositol-P-ceramide A (C26) [Golgi]

1870. IPC synthase (PI (1-18:0, 2-16:1) ceramide-2 (C24)), EC 2.-.-.-
   ceramide-2 (C24) [Golgi] + 1-phosphatidyl-1D-myo-inositol (1-18:0, 2-16:1) [Golgi membrane] → inositol-P-ceramide B (C24) [Golgi] + diglyceride (1-18:0, 2-16:1) [Golgi membrane]
   Genes: KEI1 [I2H6Z1_TETBL] and AUR1 [I2H3P8_TETBL]

1871. inositol-P-ceramide B (C24) [Golgi] SLIME rxn
   inositol-P-ceramide B (C24) [Golgi] → 0.910264 inositol-P-ceramide backbone [Golgi] + 0.284483 C18:0 chain [cytoplasm] + 0.368644 C24:0 chain [cytoplasm]

1872. IPC transport
   inositol-P-ceramide B (C24) [Golgi] → inositol-P-ceramide B (C24) [endoplasmic reticulum]

1873. IPC transport (reversible)
   inositol-P-ceramide B (C24) [endoplasmic reticulum] → inositol-P-ceramide B (C24) [Golgi]

1874. IPC synthase (PI (1-18:0, 2-16:1) ceramide-2 (C26)), EC 2.-.-.-
   ceramide-2 (C26) [Golgi] + 1-phosphatidyl-1D-myo-inositol (1-18:0, 2-16:1) [Golgi membrane] → inositol-P-ceramide B (C26) [Golgi] + diglyceride (1-18:0, 2-16:1) [Golgi membrane]
   Genes: KEI1 [I2H6Z1_TETBL] and AUR1 [I2H3P8_TETBL]

1875. inositol-P-ceramide B (C26) [Golgi] SLIME rxn
   inositol-P-ceramide B (C26) [Golgi] → 0.938317 inositol-P-ceramide backbone [Golgi] + 0.284483 C18:0 chain [cytoplasm] + 0.396698 C26:0 chain [cytoplasm]

1876. IPC transport
   inositol-P-ceramide B (C26) [Golgi] → inositol-P-ceramide B (C26) [endoplasmic reticulum]

1877. IPC transport (reversible)
   inositol-P-ceramide B (C26) [endoplasmic reticulum] → inositol-P-ceramide B (C26) [Golgi]

1878. 1-phosphatidyl-1D-myo-inositol (1-18:0, 2-16:1) transport, ER membrane-Golgi membrane (reversible)
   1-phosphatidyl-1D-myo-inositol (1-18:0, 2-16:1) [Golgi membrane] → 1-phosphatidyl-1D-myo-inositol (1-18:0, 2-16:1) [endoplasmic reticulum membrane]

1879. 1-phosphatidyl-1D-myo-inositol (1-18:0, 2-16:1) transport, ER membrane-vacuolar membrane
   1-phosphatidyl-1D-myo-inositol (1-18:0, 2-16:1) [endoplasmic reticulum membrane] → 1-phosphatidyl-1D-myo-inositol (1-18:0, 2-16:1) [vacuolar membrane]

1880. 1-phosphatidyl-1D-myo-inositol (1-18:0, 2-16:1) transport, ER membrane-vacuolar membrane (reversible)
   1-phosphatidyl-1D-myo-inositol (1-18:0, 2-16:1) [vacuolar membrane] → 1-phosphatidyl-1D-myo-inositol (1-18:0, 2-16:1) [endoplasmic reticulum membrane]

1881. 1-phosphatidyl-1D-myo-inositol (1-18:0, 2-16:1) transport, ER membrane-cell envelope
   1-phosphatidyl-1D-myo-inositol (1-18:0, 2-16:1) [endoplasmic reticulum membrane] → 1-phosphatidyl-1D-myo-inositol (1-18:0, 2-16:1) [cell envelope]

1882. 1-phosphatidyl-1D-myo-inositol (1-18:0, 2-16:1) transport, ER membrane-cell envelope (reversible)
   1-phosphatidyl-1D-myo-inositol (1-18:0, 2-16:1) [cell envelope] → 1-phosphatidyl-1D-myo-inositol (1-18:0, 2-16:1) [endoplasmic reticulum membrane]

1883. 1-phosphatidyl-1D-myo-inositol (1-18:0, 2-16:1) transport, ER membrane-nucleus
   1-phosphatidyl-1D-myo-inositol (1-18:0, 2-16:1) [endoplasmic reticulum membrane] → 1-phosphatidyl-1D-myo-inositol (1-18:0, 2-16:1) [nucleus]

1884. 1-phosphatidyl-1D-myo-inositol (1-18:0, 2-16:1) transport, ER membrane-nucleus (reversible)
   1-phosphatidyl-1D-myo-inositol (1-18:0, 2-16:1) [nucleus] → 1-phosphatidyl-1D-myo-inositol (1-18:0, 2-16:1) [endoplasmic reticulum membrane]

1885. lysoPI acyltransferase (1-18:0, 2-16:1), ER membrane (reversible), EC 2.3.-.-
   CoA + 1-phosphatidyl-1D-myo-inositol (1-18:0, 2-16:1) → stearoyl-CoA + sn-2-acyl-1-lysophosphatidylinositol (16:1)  (endoplasmic reticulum membrane)
   Genes: CST26 [I2H8Z1_TETBL]

1886. lysoPI acyltransferase (1-18:0, 2-18:1), ER membrane, EC 2.3.-.-
   stearoyl-CoA + sn-2-acyl-1-lysophosphatidylinositol (18:1) → CoA + 1-phosphatidyl-1D-myo-inositol (1-18:0, 2-18:1)  (endoplasmic reticulum membrane)
   Genes: CST26 [I2H8Z1_TETBL]

1887. 1-phosphatidyl-1D-myo-inositol (1-18:0, 2-18:1) transport, ER membrane-Golgi membrane
   1-phosphatidyl-1D-myo-inositol (1-18:0, 2-18:1) [endoplasmic reticulum membrane] → 1-phosphatidyl-1D-myo-inositol (1-18:0, 2-18:1) [Golgi membrane]

1888. IPC synthase (PI (1-18:0, 2-18:1) ceramide-1 (C24)), EC 2.-.-.-
   ceramide-1 (C24) [Golgi] + 1-phosphatidyl-1D-myo-inositol (1-18:0, 2-18:1) [Golgi membrane] → inositol-P-ceramide A (C24) [Golgi] + diglyceride (1-18:0, 2-18:1) [Golgi membrane]
   Genes: KEI1 [I2H6Z1_TETBL] and AUR1 [I2H3P8_TETBL]

1889. IPC synthase (PI (1-18:0, 2-18:1) ceramide-1 (C26)), EC 2.-.-.-
   ceramide-1 (C26) [Golgi] + 1-phosphatidyl-1D-myo-inositol (1-18:0, 2-18:1) [Golgi membrane] → inositol-P-ceramide A (C26) [Golgi] + diglyceride (1-18:0, 2-18:1) [Golgi membrane]
   Genes: KEI1 [I2H6Z1_TETBL] and AUR1 [I2H3P8_TETBL]

1890. IPC synthase (PI (1-18:0, 2-18:1) ceramide-2 (C24)), EC 2.-.-.-
   ceramide-2 (C24) [Golgi] + 1-phosphatidyl-1D-myo-inositol (1-18:0, 2-18:1) [Golgi membrane] → inositol-P-ceramide B (C24) [Golgi] + diglyceride (1-18:0, 2-18:1) [Golgi membrane]
   Genes: KEI1 [I2H6Z1_TETBL] and AUR1 [I2H3P8_TETBL]

1891. IPC synthase (PI (1-18:0, 2-18:1) ceramide-2 (C26)), EC 2.-.-.-
   ceramide-2 (C26) [Golgi] + 1-phosphatidyl-1D-myo-inositol (1-18:0, 2-18:1) [Golgi membrane] → inositol-P-ceramide B (C26) [Golgi] + diglyceride (1-18:0, 2-18:1) [Golgi membrane]
   Genes: KEI1 [I2H6Z1_TETBL] and AUR1 [I2H3P8_TETBL]

1892. 1-phosphatidyl-1D-myo-inositol (1-18:0, 2-18:1) transport, ER membrane-Golgi membrane (reversible)
   1-phosphatidyl-1D-myo-inositol (1-18:0, 2-18:1) [Golgi membrane] → 1-phosphatidyl-1D-myo-inositol (1-18:0, 2-18:1) [endoplasmic reticulum membrane]

1893. 1-phosphatidyl-1D-myo-inositol (1-18:0, 2-18:1) transport, ER membrane-vacuolar membrane
   1-phosphatidyl-1D-myo-inositol (1-18:0, 2-18:1) [endoplasmic reticulum membrane] → 1-phosphatidyl-1D-myo-inositol (1-18:0, 2-18:1) [vacuolar membrane]

1894. 1-phosphatidyl-1D-myo-inositol (1-18:0, 2-18:1) transport, ER membrane-vacuolar membrane (reversible)
   1-phosphatidyl-1D-myo-inositol (1-18:0, 2-18:1) [vacuolar membrane] → 1-phosphatidyl-1D-myo-inositol (1-18:0, 2-18:1) [endoplasmic reticulum membrane]

1895. 1-phosphatidyl-1D-myo-inositol (1-18:0, 2-18:1) transport, ER membrane-cell envelope
   1-phosphatidyl-1D-myo-inositol (1-18:0, 2-18:1) [endoplasmic reticulum membrane] → 1-phosphatidyl-1D-myo-inositol (1-18:0, 2-18:1) [cell envelope]

1896. 1-phosphatidyl-1D-myo-inositol (1-18:0, 2-18:1) transport, ER membrane-cell envelope (reversible)
   1-phosphatidyl-1D-myo-inositol (1-18:0, 2-18:1) [cell envelope] → 1-phosphatidyl-1D-myo-inositol (1-18:0, 2-18:1) [endoplasmic reticulum membrane]

1897. 1-phosphatidyl-1D-myo-inositol (1-18:0, 2-18:1) transport, ER membrane-nucleus
   1-phosphatidyl-1D-myo-inositol (1-18:0, 2-18:1) [endoplasmic reticulum membrane] → 1-phosphatidyl-1D-myo-inositol (1-18:0, 2-18:1) [nucleus]

1898. 1-phosphatidyl-1D-myo-inositol (1-18:0, 2-18:1) transport, ER membrane-nucleus (reversible)
   1-phosphatidyl-1D-myo-inositol (1-18:0, 2-18:1) [nucleus] → 1-phosphatidyl-1D-myo-inositol (1-18:0, 2-18:1) [endoplasmic reticulum membrane]

1899. lysoPI acyltransferase (1-18:0, 2-18:1), ER membrane (reversible), EC 2.3.-.-
   CoA + 1-phosphatidyl-1D-myo-inositol (1-18:0, 2-18:1) → stearoyl-CoA + sn-2-acyl-1-lysophosphatidylinositol (18:1)  (endoplasmic reticulum membrane)
   Genes: CST26 [I2H8Z1_TETBL]

1900. stearoyl-CoA transport, cytoplasm-ER membrane (reversible)
   stearoyl-CoA [endoplasmic reticulum membrane] → stearoyl-CoA [cytoplasm]

1901. stearoyl-CoA transport, cytoplasm-ER membrane
   stearoyl-CoA [cytoplasm] → stearoyl-CoA [endoplasmic reticulum membrane]

1902. stearoyl-CoA transport, cytoplasm-lipid particle
   stearoyl-CoA [cytoplasm] → stearoyl-CoA [lipid particle]

1903. stearoyl-CoA transport, cytoplasm-lipid particle (reversible)
   stearoyl-CoA [lipid particle] → stearoyl-CoA [cytoplasm]

1904. sn-2-acyl-1-lysophosphatidylinositol (18:1) [endoplasmic reticulum membrane] SLIME rxn
   sn-2-acyl-1-lysophosphatidylinositol (18:1) [endoplasmic reticulum membrane] → 0.592621 sn-2-acyl-1-lysophosphatidylinositol backbone [endoplasmic reticulum membrane] + 0.282467 C18:1 chain [cytoplasm]

1905. sn-2-acyl-1-lysophosphatidylinositol transport
   sn-2-acyl-1-lysophosphatidylinositol backbone [endoplasmic reticulum membrane] → sn-2-acyl-1-lysophosphatidylinositol backbone [cytoplasm]

1906. 1-phosphatidyl-1D-myo-inositol (1-18:0, 2-18:1) transport, cytoplasm-ER membrane (reversible)
   1-phosphatidyl-1D-myo-inositol (1-18:0, 2-18:1) [endoplasmic reticulum membrane] → 1-phosphatidyl-1D-myo-inositol (1-18:0, 2-18:1) [cytoplasm]

1907. 1-phosphatidyl-1D-myo-inositol (1-18:0, 2-18:1) [cytoplasm] SLIME rxn
   1-phosphatidyl-1D-myo-inositol (1-18:0, 2-18:1) → 0.865136 1-phosphatidyl-1D-myo-inositol backbone + 0.284483 C18:0 chain + 0.282467 C18:1 chain  (cytoplasm)

1908. 1-phosphatidyl-1D-myo-inositol (1-18:0, 2-18:1) transport, cytoplasm-ER membrane
   1-phosphatidyl-1D-myo-inositol (1-18:0, 2-18:1) [cytoplasm] → 1-phosphatidyl-1D-myo-inositol (1-18:0, 2-18:1) [endoplasmic reticulum membrane]

1909. sn-2-acyl-1-lysophosphatidylinositol (16:1) [endoplasmic reticulum membrane] SLIME rxn
   sn-2-acyl-1-lysophosphatidylinositol (16:1) [endoplasmic reticulum membrane] → 0.564567 sn-2-acyl-1-lysophosphatidylinositol backbone [endoplasmic reticulum membrane] + 0.254413 C16:1 chain [cytoplasm]

1910. 1-phosphatidyl-1D-myo-inositol (1-18:0, 2-16:1) transport, cytoplasm-ER membrane (reversible)
   1-phosphatidyl-1D-myo-inositol (1-18:0, 2-16:1) [endoplasmic reticulum membrane] → 1-phosphatidyl-1D-myo-inositol (1-18:0, 2-16:1) [cytoplasm]

1911. 1-phosphatidyl-1D-myo-inositol (1-18:0, 2-16:1) [cytoplasm] SLIME rxn
   1-phosphatidyl-1D-myo-inositol (1-18:0, 2-16:1) → 0.837082 1-phosphatidyl-1D-myo-inositol backbone + 0.254413 C16:1 chain + 0.284483 C18:0 chain  (cytoplasm)

1912. 1-phosphatidyl-1D-myo-inositol (1-18:0, 2-16:1) transport, cytoplasm-ER membrane
   1-phosphatidyl-1D-myo-inositol (1-18:0, 2-16:1) [cytoplasm] → 1-phosphatidyl-1D-myo-inositol (1-18:0, 2-16:1) [endoplasmic reticulum membrane]

1913. PI 3,5-P2 phosphatase (1-16:0, 2-16:1), vacuolar membrane, EC 3.1.3.-
   H2O + 1-phosphatidyl-1D-myo-inositol 3,5-bisphosphate (1-16:0, 2-16:1) → phosphate + 1-phosphatidyl-1D-myo-inositol 3-phosphate (1-16:0, 2-16:1)  (vacuolar membrane)
   Genes: VAC14 [I2GWU6_TETBL] and FIG4 [I2H7F8_TETBL]

1914. 1-phosphatidyl-1D-myo-inositol 3-phosphate (1-16:0, 2-16:1) transport, vacuolar membrane-ER membrane
   1-phosphatidyl-1D-myo-inositol 3-phosphate (1-16:0, 2-16:1) [vacuolar membrane] → 1-phosphatidyl-1D-myo-inositol 3-phosphate (1-16:0, 2-16:1) [endoplasmic reticulum membrane]

1915. 1-phosphatidyl-1D-myo-inositol 3-phosphate (1-16:0, 2-16:1) transport, vacuolar membrane-ER membrane (reversible)
   1-phosphatidyl-1D-myo-inositol 3-phosphate (1-16:0, 2-16:1) [endoplasmic reticulum membrane] → 1-phosphatidyl-1D-myo-inositol 3-phosphate (1-16:0, 2-16:1) [vacuolar membrane]

1916. 1-phosphatidyl-1D-myo-inositol 3-phosphate (1-16:0, 2-16:1) transport, vacuolar membrane-Golgi membrane
   1-phosphatidyl-1D-myo-inositol 3-phosphate (1-16:0, 2-16:1) [vacuolar membrane] → 1-phosphatidyl-1D-myo-inositol 3-phosphate (1-16:0, 2-16:1) [Golgi membrane]

1917. 1-phosphatidyl-1D-myo-inositol 3-phosphate (1-16:0, 2-16:1) transport, vacuolar membrane-Golgi membrane (reversible)
   1-phosphatidyl-1D-myo-inositol 3-phosphate (1-16:0, 2-16:1) [Golgi membrane] → 1-phosphatidyl-1D-myo-inositol 3-phosphate (1-16:0, 2-16:1) [vacuolar membrane]

1918. PI 3,5-P2 phosphatase (1-16:1, 2-16:1), vacuolar membrane, EC 3.1.3.-
   H2O + 1-phosphatidyl-1D-myo-inositol 3,5-bisphosphate (1-16:1, 2-16:1) → phosphate + 1-phosphatidyl-1D-myo-inositol 3-phosphate (1-16:1, 2-16:1)  (vacuolar membrane)
   Genes: VAC14 [I2GWU6_TETBL] and FIG4 [I2H7F8_TETBL]

1919. 1-phosphatidyl-1D-myo-inositol 3-phosphate (1-16:1, 2-16:1) transport, vacuolar membrane-ER membrane
   1-phosphatidyl-1D-myo-inositol 3-phosphate (1-16:1, 2-16:1) [vacuolar membrane] → 1-phosphatidyl-1D-myo-inositol 3-phosphate (1-16:1, 2-16:1) [endoplasmic reticulum membrane]

1920. 1-phosphatidyl-1D-myo-inositol 3-phosphate (1-16:1, 2-16:1) transport, vacuolar membrane-ER membrane (reversible)
   1-phosphatidyl-1D-myo-inositol 3-phosphate (1-16:1, 2-16:1) [endoplasmic reticulum membrane] → 1-phosphatidyl-1D-myo-inositol 3-phosphate (1-16:1, 2-16:1) [vacuolar membrane]

1921. 1-phosphatidyl-1D-myo-inositol 3-phosphate (1-16:1, 2-16:1) transport, vacuolar membrane-Golgi membrane
   1-phosphatidyl-1D-myo-inositol 3-phosphate (1-16:1, 2-16:1) [vacuolar membrane] → 1-phosphatidyl-1D-myo-inositol 3-phosphate (1-16:1, 2-16:1) [Golgi membrane]

1922. 1-phosphatidyl-1D-myo-inositol 3-phosphate (1-16:1, 2-16:1) transport, vacuolar membrane-Golgi membrane (reversible)
   1-phosphatidyl-1D-myo-inositol 3-phosphate (1-16:1, 2-16:1) [Golgi membrane] → 1-phosphatidyl-1D-myo-inositol 3-phosphate (1-16:1, 2-16:1) [vacuolar membrane]

1923. PI 3,5-P2 phosphatase (1-18:0, 2-16:1), vacuolar membrane, EC 3.1.3.-
   H2O + 1-phosphatidyl-1D-myo-inositol 3,5-bisphosphate (1-18:0, 2-16:1) → phosphate + 1-phosphatidyl-1D-myo-inositol 3-phosphate (1-18:0, 2-16:1)  (vacuolar membrane)
   Genes: VAC14 [I2GWU6_TETBL] and FIG4 [I2H7F8_TETBL]